Organism: Arabidopsis thaliana
Source: MapMan bin assignment (PLAZA 5.0)

Genes assigned to this bin (1):
- LSMT-L (Rubisco methyltransferase family protein)

MapMan bin: Photosynthesis > calvin cycle > ribulose-1,5-bisphosphat carboxylase/oxygenase (RuBisCo) activity > RuBisCo regulation > lysine N-methyltransferase (RbcMT)
Identifier: 1.2.1.3.1
Parent bin: Photosynthesis > calvin cycle > ribulose-1,5-bisphosphat carboxylase/oxygenase (RuBisCo) activity > RuBisCo regulation
